Acarbose and validamycin biosynthesis - Paraburkholderia caledonica
KEGG pathway pcj00525
Organism: Paraburkholderia caledonica (Prokaryotes > Bacteria > Betaproteobacteria > Paraburkholderia)
Projected from a reference pathway through KEGG orthologs, so not all of it need apply to this organism.
Only part of this genome's gene assignments is listed here.
Class: Metabolism > Biosynthesis of other secondary metabolites

[Reactions]
- D-Glucose 1-phosphate => dTDP-glucose. dTTP + D-Glucose 1-phosphate <=> Diphosphate + dTDP-glucose (R02328, EC 2.7.7.24). Catalysed by glucose-1-phosphate thymidylyltransferase: rfbA (CUJ87_03250).
- dTDP-glucose => dTDP-4-oxo-6-deoxy-D-glucose. dTDP-glucose <=> dTDP-4-oxo-6-deoxy-D-glucose + H2O (R06513, EC 4.2.1.46). Catalysed by dTDP-glucose 4,6-dehydratase: rfbB (CUJ87_03245).
